MapMan bin: Cytoskeleton organisation > microtubular network > alpha-beta-Tubulin heterodimer
Species: Magnolia biondii
Database: MapMan bin assignment (PLAZA 5.0)
Identifier: 20.1.1
Parent bin: Cytoskeleton organisation > microtubular network
Child terms with annotated genes: Cytoskeleton organisation > microtubular network > alpha-beta-Tubulin heterodimer > component alpha-Tubulin (5)

Cytoskeleton organisation > microtubular network > alpha-beta-Tubulin heterodimer > component alpha-Tubulin (5):
- MBI07_g00283_MAGBIO
- MBI04_g09712_MAGBIO
- MBI01_g25634_MAGBIO
- MBI16_g26739_MAGBIO
- MBI16_g33611_MAGBIO
